S-methylmethionine cycle

Organism: Nymphaea colorata
Source: Plant Reactome R-NCO-1119349; GO: S-methylmethionine cycle (GO:0033528)

Inferred computationally, by protein orthology, from the curated rice pathway; names of forms and residue numbers follow that pathway's proteins.

Parent pathway: Amino acid metabolism

Steps in order:

1. S-methyl-L-methionine+L-homocysteine->L-methionine
Inputs: LHCYS + SMM
Outputs: L-Met
Takes place in: cytosol
Catalysed by: homocysteine S-methyltransferase, S-adenosylmethionine-homocysteine S-methyltransferase activity (EC 2.1.1.10)
Where:
  LHCYS = L-homocysteine
  SMM = S-methyl-L-methionine zwitterion
  L-Met = L-methionine zwitterion
  homocysteine S-methyltransferase = any of NC8G0217020, NC2G0054690
Follows, from another pathway: cystathionine beta-lyase (in Methionine biosynthesis II)
Leads to: step 2

2. Methionine S-methyltransferase
Inputs: L-Met + AdoMet
Outputs: AdoHcy + SMM
Takes place in: cytosol
Catalysed by: NC3G0227060, methionine S-methyltransferase activity (EC 2.1.1.12)
Where:
  AdoMet = S-adenosyl-L-methionine zwitterion
  AdoHcy = S-adenosyl-L-homocysteine zwitterion
Leads to: step 1

Participating genes (3): NC2G0054690, NC3G0227060, NC8G0217020